Protein translocation > chloroplast > inner envelope TIC translocation system > redox regulon complex > component Tic55
Acer truncatum, MapMan bin assignment (PLAZA 5.0)

Identifier: 23.1.3.5.2
Parent bin: Protein translocation > chloroplast > inner envelope TIC translocation system > redox regulon complex

Genes assigned to this bin (1):
- Atru.BG.19.p
